Fatty acid beta-oxidation in Choiromyces venosus 120613-1

Class: Lipid metabolism. Proteins placed by automatic annotation (unreviewed entries).

Member: enoyl-CoA hydratase 2 (EC 4.2.1.119); (3R)-hydroxyacyl-CoA dehydrogenase (EC 1.1.1.n12). Genes: L873DRAFT_1800765 (A0A3N4K201)
  a (3R)-3-hydroxyacyl-CoA = a (2E)-enoyl-CoA + H2O [RHEA:26526]
  a (3R)-3-hydroxyacyl-CoA + NAD(+) = a 3-oxoacyl-CoA + NADH + H(+) [RHEA:32711]
Other members. Genes: L873DRAFT_1769104 (A0A3N4JQZ7)
